AGORA2 Haemophilus parahaemolyticus HK385: Reactions with no subsystem
Organism: Haemophilus parahaemolyticus HK385
1 reaction.

1. bio1
   0.0030965 10-Formyltetrahydrofolate + 0.0030965 2-Demethylmenaquinone 8 + 0.0030965 5-Methyltetrahydrofolate + 0.0030965 acyl carrier protein + 0.025011 Peptidoglycan polymer (n subunits) + 0.0030965 Adenosylcobalamin + 0.42793 L-alanine + 0.0030965 S-Adenosyl-L-methionine + 0.2467 L-arginine + 0.20083 L-asparagine + 0.20083 L-aspartate + 40.1102 ATP + 0.0030965 calcium(2+) + 0.0030965 Chloride + 0.010648 cardiolipin (tetraoctadecanoyl, n-C18:0) + 0.010648 cardiolipin (14-methyl-hexadecanoyl, anteiso-C17) + 0.010648 cardiolipin (15-methyl-hexadecanoyl, iso-C17) + 0.0030965 Coenzyme A + 0.0030965 Co2+ + 0.025011 core oligosaccharide lipid A + 0.084104 CTP + 0.0030965 Cu2+ + 0.076147 L-cysteine + 0.019195 dATP + 0.01285 dCTP + 0.01285 dGTP + DNA replication + 0.02504 dTDP-L-rhamnose + 0.019195 dTTP + 0.0030965 Flavin adenine dinucleotide oxidized + 0.0030965 Fe2+ + 0.0030965 Fe3+ + 0.21909 L-glutamine + 0.21909 L-glutamate + 0.50987 Glycine + 0.0030965 Reduced glutathione + 0.13541 GTP + 35.5403 Water + 0.079264 L-histidine + 0.2418 L-isoleucine + 0.0030965 potassium + 0.02504 KDO(2)-lipid IV(A) with laurate + 0.37539 L-leucine + 0.28544 L-lysine + 0.1278 L-methionine + 0.0030965 magnesium + 0.0030965 Mn2+ + 0.0030965 Menaquinone 8 + 0.0030965 Nicotinamide adenine dinucleotide + 0.0030965 Nicotinamide adenine dinucleotide phosphate + 0.010648 phosphatidylethanolamine (dioctadecanoyl, n-C18:0) + 0.010648 Phosphatidylethanolamine (14-methyl-hexadecanoyl, anteiso-C17) + 0.010648 Phosphatidylethanolamine (15-methyl-hexadecanoyl, iso-C17) + 0.010648 Phosphatidylglycerol (dioctadecanoyl, n-C18:0) + 0.010648 Phosphatidylglycerol (14-methyl-hexadecanoyl, anteiso-C17) + 0.010648 Phosphatidylglycerol (15-methyl-hexadecanoyl, iso-C17) + 0.15452 L-phenylalanine + 0.0030965 Protoheme + 0.18435 L-proline + Protein biosynthesis + 0.0030965 Putrescine + 0.0030965 Pyridoxal 5-phosphate + 0.0030965 Ubiquinone-8 + 0.0030965 Riboflavin + RNA transcription + 0.17946 L-serine + 0.0030965 Siroheme + 0.0030965 sulfate + 0.0030965 Spermidine + 0.0030965 5,6,7,8-Tetrahydrofolate + 0.0030965 Thiamine diphosphate + 0.21107 L-threonine + 0.047202 L-tryptophan + 0.12068 L-tyrosine + 0.025011 Undecaprenyl diphosphate + 0.090832 UTP + 0.35223 L-valine + 0.0030965 Zinc => 0.025011 Peptidoglycan polymer (n-1 subunits) + 40 ADP + 0.0030965 apoprotein + Produced biomass + 0.0030965 Cobinamide + 0.0030965 5,6-Dimethylbenzimidazole + 40 proton + 39.9969 hydrogenphosphate + 0.48461 Diphosphate  (cytoplasm)